Vesicle trafficking > ER export trafficking > protein cargo receptor activities > P24 GPI-anchor protein cargo receptor complex
Micromonas commoda, MapMan bin assignment (PLAZA 5.0)

Identifier: 22.1.2.1
Parent bin: Vesicle trafficking > ER export trafficking > protein cargo receptor activities
Child terms with annotated genes: Vesicle trafficking > ER export trafficking > protein cargo receptor activities > P24 GPI-anchor protein cargo receptor complex > component p24-beta (1); Vesicle trafficking > ER export trafficking > protein cargo receptor activities > P24 GPI-anchor protein cargo receptor complex > component p24-delta (1)

Vesicle trafficking > ER export trafficking > protein cargo receptor activities > P24 GPI-anchor protein cargo receptor complex > component p24-beta (1):
- MCO14G524

Vesicle trafficking > ER export trafficking > protein cargo receptor activities > P24 GPI-anchor protein cargo receptor complex > component p24-delta (1):
MCO01G427
